S-adenosyl-L-methionine biosynthesis in Glossina brevipalpis

Class: Amino-acid biosynthesis. Proteins placed by automatic annotation (unreviewed entries).

Sub-pathway: S-adenosyl-L-methionine from L-methionine
Step 1 of 1: methionine adenosyltransferase (EC 2.5.1.6). Genes: GBRI001909 (A0A1A9W0H9)
  L-methionine + ATP + H2O = S-adenosyl-L-methionine + phosphate + diphosphate [RHEA:21080]
